Phosphatidylethanolamine biosynthesis in Sphingopyxis lindanitolerans

Class: Phospholipid metabolism. Proteins placed by automatic annotation (unreviewed entries).

Sub-pathway: phosphatidylethanolamine from CDP-diacylglycerol
Step 2 of 2: phosphatidylserine decarboxylase (EC 4.1.1.65). Genes: psd (CVO77_01980, A0A2S8B4W6)
  a 1,2-diacyl-sn-glycero-3-phospho-L-serine + H(+) = a 1,2-diacyl-sn-glycero-3-phosphoethanolamine + CO2 [RHEA:20828]
